# Cellular respiration > oxidative phosphorylation > cytochrome c reductase complex > component QCR7

Organism: Triticum aestivum
Source: MapMan bin assignment (PLAZA 5.0)

Genes assigned to this bin (1):
- LOC123105530 (cytochrome b-c1 complex subunit 7)

Identifier: 2.4.3.6
Parent bin: Cellular respiration > oxidative phosphorylation > cytochrome c reductase complex
